Transport in Jannaschia sp. CCS1
Subsystem of KBase model GCF_000013565.1, a genome-scale metabolic model of Jannaschia sp. CCS1. It holds 46 reactions and 63 genes.
The model file names no subsystems; reactions are grouped by the subsystem or pathway that their identifiers have in BiGG, VMH, KEGG or MetaCyc, so a group may be only a fragment of its pathway.

1. Transport of dicarboxylates, extracellular, EC 2.A.56.-.-
   H+ [extracellular space] + Fumarate [extracellular space] <-> H+ [cytosol] + Fumarate [cytosol]
   Genes: JANN_RS21015 and JANN_RS16450 and JANN_RS18640 and JANN_RS09630 and JANN_RS10320 and JANN_RS04430 and JANN_RS19040 and JANN_RS17830 and JANN_RS06845 and JANN_RS07340

2. Transport of succinate, extracellular, EC 2.A.56.-.-
   Succinate [extracellular space] + H+ [extracellular space] <-> Succinate [cytosol] + H+ [cytosol]
   Genes: JANN_RS21015 and JANN_RS16450 and JANN_RS18640 and JANN_RS10320 and JANN_RS09630 and JANN_RS04430 and JANN_RS19040 and JANN_RS17830 and JANN_RS06845 and JANN_RS07340

3. Lead (Pb+2) ABC transporter
   H2O [cytosol] + ATP [cytosol] + Pb [cytosol] -> ADP [cytosol] + Phosphate [cytosol] + H+ [cytosol] + Pb [extracellular space]
   Genes: JANN_RS10565 and JANN_RS17910

4. oligopeptide-transporting ATPase, EC 3.6.3.23, 3.A.1.5.-
   H2O [cytosol] + ATP [cytosol] + L-alanylglycine [extracellular space] -> ADP [cytosol] + Phosphate [cytosol] + H+ [cytosol] + L-alanylglycine [cytosol]
   Genes: (JANN_RS20985 and JANN_RS15475) or (JANN_RS15465 and JANN_RS16715) or (JANN_RS16685 and JANN_RS15470 and JANN_RS20980 and JANN_RS19285 and JANN_RS14330) or (JANN_RS19270 and JANN_RS14305 and JANN_RS10380) or (JANN_RS15455 and JANN_RS05465 and JANN_RS19330 and JANN_RS10410)

5. Dipeptide transport via ABC system (ala-thr), EC 3.A.1.5.-
   H2O [cytosol] + ATP [cytosol] + ala-L-Thr-L [extracellular space] -> ADP [cytosol] + Phosphate [cytosol] + H+ [cytosol] + ala-L-Thr-L [cytosol]
   Genes: (JANN_RS20985 and JANN_RS15475) or (JANN_RS15465 and JANN_RS16715) or (JANN_RS16685 and JANN_RS15470 and JANN_RS20980 and JANN_RS19285 and JANN_RS14330) or (JANN_RS19270 and JANN_RS10380 and JANN_RS14305) or (JANN_RS15455 and JANN_RS05465 and JANN_RS19330 and JANN_RS10410)

6. Dipeptide transport via ABC system (ala-glu), EC 3.A.1.5.-
   H2O [cytosol] + ATP [cytosol] + ala-L-glu-L [extracellular space] -> ADP [cytosol] + Phosphate [cytosol] + H+ [cytosol] + ala-L-glu-L [cytosol]
   Genes: (JANN_RS20985 and JANN_RS15475) or (JANN_RS15465 and JANN_RS16715) or (JANN_RS16685 and JANN_RS15470 and JANN_RS20980 and JANN_RS19285 and JANN_RS14330) or (JANN_RS19270 and JANN_RS14305 and JANN_RS10380) or (JANN_RS15455 and JANN_RS05465 and JANN_RS19330 and JANN_RS10410)

7. oligopeptide-transporting ATPase, EC 3.6.3.23, 3.A.1.5.-
   H2O [cytosol] + ATP [cytosol] + Cys-Gly [extracellular space] -> ADP [cytosol] + Phosphate [cytosol] + H+ [cytosol] + Cys-Gly [cytosol]
   Genes: (JANN_RS20985 and JANN_RS15475) or (JANN_RS15465 and JANN_RS16715) or (JANN_RS16685 and JANN_RS15470 and JANN_RS20980 and JANN_RS19285 and JANN_RS14330) or (JANN_RS19270 and JANN_RS14305 and JANN_RS10380) or (JANN_RS15455 and JANN_RS05465 and JANN_RS19330 and JANN_RS10410)

8. Ammonia transport via diffusion
   NH3 [extracellular space] <-> NH3 [cytosol]
   Genes: JANN_RS11305 and JANN_RS20600

9. oligopeptide-transporting ATPase, EC 3.6.3.23, 3.A.1.5.-
   H2O [cytosol] + ATP [cytosol] + Gly-Met [extracellular space] -> ADP [cytosol] + Phosphate [cytosol] + H+ [cytosol] + Gly-Met [cytosol]
   Genes: (JANN_RS20985 and JANN_RS15475) or (JANN_RS15465 and JANN_RS16715) or (JANN_RS16685 and JANN_RS15470 and JANN_RS20980 and JANN_RS19285 and JANN_RS14330) or (JANN_RS19270 and JANN_RS14305 and JANN_RS10380) or (JANN_RS15455 and JANN_RS05465 and JANN_RS19330 and JANN_RS10410)

10. cytochrome oxidase bo3 (ubiquinol-8: 2.5 protons)
   0.5 O2 [cytosol] + 2.5 H+ [cytosol] + Ubiquinol-8 [cytosol] -> H2O [cytosol] + 2.5 H+ [extracellular space] + Ubiquinone-8 [cytosol]
   Genes: (JANN_RS03735 and JANN_RS03730) or (JANN_RS20100 and JANN_RS04120) or (JANN_RS01665 and JANN_RS01660)

11. oligopeptide-transporting ATPase, EC 3.6.3.23, 3.A.1.5.-
   H2O [cytosol] + ATP [cytosol] + ala-L-asp-L [extracellular space] -> ADP [cytosol] + Phosphate [cytosol] + H+ [cytosol] + ala-L-asp-L [cytosol]
   Genes: (JANN_RS20985 and JANN_RS15475) or (JANN_RS15465 and JANN_RS16715) or (JANN_RS16685 and JANN_RS15470 and JANN_RS20980 and JANN_RS19285 and JANN_RS14330) or (JANN_RS19270 and JANN_RS10380 and JANN_RS14305) or (JANN_RS15455 and JANN_RS05465 and JANN_RS19330 and JANN_RS10410)

12. Gly-Phe ABC transporters, EC 3.A.1.5.-
   H2O [cytosol] + ATP [cytosol] + Gly-Phe [extracellular space] -> ADP [cytosol] + Phosphate [cytosol] + H+ [cytosol] + Gly-Phe [cytosol]
   Genes: (JANN_RS20985 and JANN_RS15475) or (JANN_RS15465 and JANN_RS16715) or (JANN_RS16685 and JANN_RS15470 and JANN_RS20980 and JANN_RS19285 and JANN_RS14330) or (JANN_RS19270 and JANN_RS10380 and JANN_RS14305) or (JANN_RS15455 and JANN_RS05465 and JANN_RS19330 and JANN_RS10410)

13. L-alanine transport in via proton symport
   L-Alanine [extracellular space] + H+ [extracellular space] <-> L-Alanine [cytosol] + H+ [cytosol]
   Genes: JANN_RS00110

14. Gly-Cys ABC transporters, EC 3.A.1.5.-
   H2O [cytosol] + ATP [cytosol] + Gly-Cys [extracellular space] -> ADP [cytosol] + Phosphate [cytosol] + H+ [cytosol] + Gly-Cys [cytosol]
   Genes: (JANN_RS20985 and JANN_RS15475) or (JANN_RS15465 and JANN_RS16715) or (JANN_RS16685 and JANN_RS15470 and JANN_RS20980 and JANN_RS19285 and JANN_RS14330) or (JANN_RS19270 and JANN_RS14305 and JANN_RS10380) or (JANN_RS15455 and JANN_RS05465 and JANN_RS19330 and JANN_RS10410)

15. oligopeptide-transporting ATPase, EC 3.6.3.23, 3.A.1.5.-
   H2O [cytosol] + ATP [cytosol] + Gly-Gln [extracellular space] -> ADP [cytosol] + Phosphate [cytosol] + H+ [cytosol] + Gly-Gln [cytosol]
   Genes: (JANN_RS20985 and JANN_RS15475) or (JANN_RS15465 and JANN_RS16715) or (JANN_RS16685 and JANN_RS15470 and JANN_RS20980 and JANN_RS19285 and JANN_RS14330) or (JANN_RS19270 and JANN_RS14305 and JANN_RS10380) or (JANN_RS15455 and JANN_RS05465 and JANN_RS19330 and JANN_RS10410)

16. iron (III) dicitrate transport via ABC system
   H2O [cytosol] + ATP [cytosol] + 2 Citrate [extracellular space] + fe3 [extracellular space] -> ADP [cytosol] + Phosphate [cytosol] + H+ [cytosol] + 2 Citrate [cytosol] + fe3 [cytosol]
   Genes: JANN_RS10745 or JANN_RS11385 or JANN_RS11380

17. ATP phosphohydrolase (vitamin B12-importing), EC 3.6.3.33
   H2O [cytosol] + ATP [cytosol] + Vitamin B12r [extracellular space] -> ADP [cytosol] + Phosphate [cytosol] + H+ [cytosol] + Vitamin B12r [cytosol]
   Genes: JANN_RS11390

18. D-alanine transport via proton symport, EC 2.A.3.1.-
   H+ [extracellular space] + D-Alanine [extracellular space] <-> H+ [cytosol] + D-Alanine [cytosol]
   Genes: JANN_RS00110

19. Mg2+-importing ATPase, EC 3.6.3.2, 7.2.2.m
   H2O [cytosol] + ATP [cytosol] + Mg [extracellular space] -> ADP [cytosol] + Phosphate [cytosol] + H+ [cytosol] + Mg [cytosol]

20. monosaccharide-transporting ATPase, EC 3.6.3.17
   H2O [cytosol] + ATP [cytosol] + Thyminose [extracellular space] -> ADP [cytosol] + Phosphate [cytosol] + H+ [cytosol] + Thyminose [cytosol]
   Genes: JANN_RS15495 and JANN_RS15650 and JANN_RS15670 and JANN_RS12170 and JANN_RS19975 and JANN_RS15490 and JANN_RS15640 and JANN_RS15675 and JANN_RS15645

21. Gly-Try ABC transporters, EC 3.A.1.5.-
   H2O [cytosol] + ATP [cytosol] + Gly-Tyr [extracellular space] -> ADP [cytosol] + Phosphate [cytosol] + H+ [cytosol] + Gly-Tyr [cytosol]
   Genes: (JANN_RS20985 and JANN_RS15475) or (JANN_RS15465 and JANN_RS16715) or (JANN_RS16685 and JANN_RS15470 and JANN_RS20980 and JANN_RS19285 and JANN_RS14330) or (JANN_RS19270 and JANN_RS10380 and JANN_RS14305) or (JANN_RS15455 and JANN_RS05465 and JANN_RS19330 and JANN_RS10410)

22. Proton sodium antiport
   H+ [cytosol] + Na+ [extracellular space] <-> H+ [extracellular space] + Na+ [cytosol]
   Genes: JANN_RS18515

23. chlorideion transport out via diffusion
   Cl- [cytosol] <-> Cl- [extracellular space]
   Genes: JANN_RS13915

24. oligopeptide-transporting ATPase, EC 3.6.3.23, 3.A.1.5.-
   H2O [cytosol] + ATP [cytosol] + Ala-Leu [extracellular space] -> ADP [cytosol] + Phosphate [cytosol] + H+ [cytosol] + Ala-Leu [cytosol]
   Genes: (JANN_RS20985 and JANN_RS15475) or (JANN_RS15465 and JANN_RS16715) or (JANN_RS16685 and JANN_RS15470 and JANN_RS20980 and JANN_RS19285 and JANN_RS14330) or (JANN_RS19270 and JANN_RS14305 and JANN_RS10380) or (JANN_RS15455 and JANN_RS05465 and JANN_RS19330 and JANN_RS10410)

25. oligopeptide-transporting ATPase, EC 3.6.3.23
   H2O [cytosol] + ATP [cytosol] + gly-asp-L [extracellular space] -> ADP [cytosol] + Phosphate [cytosol] + H+ [cytosol] + gly-asp-L [cytosol]
   Genes: (JANN_RS20985 and JANN_RS15475) or (JANN_RS15465 and JANN_RS16715) or (JANN_RS16685 and JANN_RS15470 and JANN_RS20980 and JANN_RS19285 and JANN_RS14330) or (JANN_RS19270 and JANN_RS14305 and JANN_RS10380) or (JANN_RS15455 and JANN_RS05465 and JANN_RS19330 and JANN_RS10410)

26. Fe(III)dicitrate-ABC transport, EC 3.6.3.34, 7.2.2.r
   H2O [cytosol] + ATP [cytosol] + Fe(III)dicitrate [extracellular space] -> ADP [cytosol] + Phosphate [cytosol] + H+ [cytosol] + Fe(III)dicitrate [cytosol]
   Genes: JANN_RS10745 and JANN_RS11385

27. Dipeptide transport via ABC system (gly-pro-L), EC 3.A.1.5.-
   H2O [cytosol] + ATP [cytosol] + gly-pro-L [extracellular space] -> ADP [cytosol] + Phosphate [cytosol] + H+ [cytosol] + gly-pro-L [cytosol]
   Genes: (JANN_RS20985 and JANN_RS15475) or (JANN_RS15465 and JANN_RS16715) or (JANN_RS16685 and JANN_RS15470 and JANN_RS20980 and JANN_RS19285 and JANN_RS14330) or (JANN_RS19270 and JANN_RS10380 and JANN_RS14305) or (JANN_RS15455 and JANN_RS05465 and JANN_RS19330 and JANN_RS10410)

28. sulfate transport in via proton symport, EC 2.A.53.-.-
   Sulfate [extracellular space] + H+ [extracellular space] <-> Sulfate [cytosol] + H+ [cytosol]
   Genes: JANN_RS16260

29. cytochrome-c oxidase (H+/e- = 2), EC 1.9.3.1
   0.5 O2 [cytosol] + 6 H+ [cytosol] + 2 Cytochrome c2+ [cytosol] <-> H2O [cytosol] + 4 H+ [extracellular space] + 2 Cytochrome c3+ [cytosol]
   Genes: JANN_RS06355 and JANN_RS15990 and JANN_RS15970

30. D-ribose transport out via ABC system, EC 3.A.1.2.-
   H2O [cytosol] + ATP [cytosol] + D-Ribose [cytosol] -> ADP [cytosol] + Phosphate [cytosol] + H+ [cytosol] + D-Ribose [extracellular space]
   Genes: JANN_RS15495 and JANN_RS15650 and JANN_RS15670 and JANN_RS12170 and JANN_RS15490 and JANN_RS19975 and JANN_RS15640 and JANN_RS15675 and JANN_RS15645

31. Gly-Leu ABC transporters, EC 3.A.1.5.-
   H2O [cytosol] + ATP [cytosol] + Gly-Leu [extracellular space] -> ADP [cytosol] + Phosphate [cytosol] + H+ [cytosol] + Gly-Leu [cytosol]
   Genes: (JANN_RS20985 and JANN_RS15475) or (JANN_RS15465 and JANN_RS16715) or (JANN_RS16685 and JANN_RS15470 and JANN_RS20980 and JANN_RS19285 and JANN_RS14330) or (JANN_RS19270 and JANN_RS14305 and JANN_RS10380) or (JANN_RS15455 and JANN_RS05465 and JANN_RS19330 and JANN_RS10410)

32. Biotin ABC transporter
   H2O [cytosol] + ATP [cytosol] + BIOT [extracellular space] -> ADP [cytosol] + Phosphate [cytosol] + H+ [cytosol] + BIOT [cytosol]
   Genes: JANN_RS08635

33. ABC-type manganese permease complex, EC 3.6.3.35, 3.A.1.15.-, 7.2.2.c
   H2O [cytosol] + ATP [cytosol] + Mn2+ [extracellular space] -> ADP [cytosol] + Phosphate [cytosol] + Mn2+ [cytosol] + H+ [cytosol]
   Genes: JANN_RS10535 and JANN_RS10550 and JANN_RS10540 and JANN_RS10545

34. O2 transport via diffusion
   O2 [extracellular space] <-> O2 [cytosol]

35. Vitamin ABC transport
   H2O [cytosol] + ATP [cytosol] + Vitamin B12 [extracellular space] -> ADP [cytosol] + Phosphate [cytosol] + H+ [cytosol] + Vitamin B12 [cytosol]
   Genes: JANN_RS11390

36. choline transport via proton symport
   H+ [extracellular space] + Choline [extracellular space] <-> H+ [cytosol] + Choline [cytosol]
   Genes: JANN_RS08070

37. Dipeptide transport via ABC system (gly-glu)
   H2O [cytosol] + ATP [cytosol] + gly-glu-L [extracellular space] -> ADP [cytosol] + Phosphate [cytosol] + H+ [cytosol] + gly-glu-L [cytosol]
   Genes: (JANN_RS20985 and JANN_RS15475) or (JANN_RS15465 and JANN_RS16715) or (JANN_RS16685 and JANN_RS15470 and JANN_RS20980 and JANN_RS19285 and JANN_RS14330) or (JANN_RS19270 and JANN_RS14305 and JANN_RS10380) or (JANN_RS15455 and JANN_RS05465 and JANN_RS19330 and JANN_RS10410)

38. oligopeptide-transporting ATPase, EC 3.6.3.23, 3.A.1.5.-
   H2O [cytosol] + ATP [cytosol] + Ala-Gln [extracellular space] -> ADP [cytosol] + Phosphate [cytosol] + H+ [cytosol] + Ala-Gln [cytosol]
   Genes: (JANN_RS20985 and JANN_RS15475) or (JANN_RS15465 and JANN_RS16715) or (JANN_RS16685 and JANN_RS15470 and JANN_RS20980 and JANN_RS19285 and JANN_RS14330) or (JANN_RS19270 and JANN_RS14305 and JANN_RS10380) or (JANN_RS15455 and JANN_RS05465 and JANN_RS19330 and JANN_RS10410)

39. Dipeptide transport via ABC system (met-ala), EC 3.A.1.5.-
   H2O [cytosol] + ATP [cytosol] + met-L-ala-L [extracellular space] -> ADP [cytosol] + Phosphate [cytosol] + H+ [cytosol] + met-L-ala-L [cytosol]
   Genes: (JANN_RS20985 and JANN_RS15475) or (JANN_RS15465 and JANN_RS16715) or (JANN_RS16685 and JANN_RS15470 and JANN_RS20980 and JANN_RS19285 and JANN_RS14330) or (JANN_RS19270 and JANN_RS10380 and JANN_RS14305) or (JANN_RS15455 and JANN_RS05465 and JANN_RS19330 and JANN_RS10410)

40. Dipeptide transport via ABC system (gly-asn), EC 3.A.1.5.-
   H2O [cytosol] + ATP [cytosol] + gly-asn-L [extracellular space] -> ADP [cytosol] + Phosphate [cytosol] + H+ [cytosol] + gly-asn-L [cytosol]
   Genes: (JANN_RS20985 and JANN_RS15475) or (JANN_RS15465 and JANN_RS16715) or (JANN_RS16685 and JANN_RS15470 and JANN_RS20980 and JANN_RS19285 and JANN_RS14330) or (JANN_RS19270 and JANN_RS14305 and JANN_RS10380) or (JANN_RS15455 and JANN_RS05465 and JANN_RS19330 and JANN_RS10410)

41. oligopeptide-transporting ATPase, EC 3.6.3.23, 3.A.1.5.-
   H2O [cytosol] + ATP [cytosol] + Ala-His [extracellular space] -> ADP [cytosol] + Phosphate [cytosol] + H+ [cytosol] + Ala-His [cytosol]
   Genes: (JANN_RS20985 and JANN_RS15475) or (JANN_RS15465 and JANN_RS16715) or (JANN_RS16685 and JANN_RS15470 and JANN_RS20980 and JANN_RS19285 and JANN_RS14330) or (JANN_RS19270 and JANN_RS14305 and JANN_RS10380) or (JANN_RS15455 and JANN_RS05465 and JANN_RS19330 and JANN_RS10410)

42. CO2 transporter via diffusion
   CO2 [extracellular space] <-> CO2 [cytosol]

43. cobalt transport in/out via permease (no H+)
   Co2+ [extracellular space] -> Co2+ [cytosol]

44. transport of 4-hydroxybenzyl alcohol [extraorganism-cytosol](passive)
   4-Hydroxy-benzylalcohol [cytosol] -> 4-Hydroxy-benzylalcohol [extracellular space]

45. Copper transport via ABC system
   H2O [cytosol] + ATP [cytosol] + Cu2+ [extracellular space] -> ADP [cytosol] + Phosphate [cytosol] + Cu2+ [cytosol] + H+ [cytosol]
   Genes: JANN_RS10565 and JANN_RS19505 and JANN_RS17910

46. Copper-transporting ATPase, EC 3.6.3.-, 3.6.3.4, 3.A.3.-.-
   H2O [cytosol] + ATP [cytosol] + Cu2+ [cytosol] -> ADP [cytosol] + Phosphate [cytosol] + Cu2+ [extracellular space] + H+ [cytosol]
   Genes: JANN_RS10565 and JANN_RS19505 and JANN_RS17910

Genes: JANN_RS21015, JANN_RS16450, JANN_RS18640, JANN_RS09630, JANN_RS10320, JANN_RS04430, JANN_RS19040, JANN_RS17830, JANN_RS06845, JANN_RS07340, JANN_RS10565, JANN_RS17910, JANN_RS20985, JANN_RS15475, JANN_RS15465, JANN_RS16715, JANN_RS16685, JANN_RS15470, JANN_RS20980, JANN_RS19285, JANN_RS14330, JANN_RS19270, JANN_RS14305, JANN_RS10380, JANN_RS15455, JANN_RS05465, JANN_RS19330, JANN_RS10410, JANN_RS19505, JANN_RS11305, JANN_RS20600, JANN_RS03735, JANN_RS03730, JANN_RS20100, JANN_RS04120, JANN_RS01665, JANN_RS01660, JANN_RS00110, JANN_RS10745, JANN_RS11385, JANN_RS11380, JANN_RS11390, JANN_RS15495, JANN_RS15650, JANN_RS15670, JANN_RS12170, JANN_RS19975, JANN_RS15490, JANN_RS15640, JANN_RS15675, JANN_RS15645, JANN_RS18515, JANN_RS13915, JANN_RS16260, JANN_RS06355, JANN_RS15990, JANN_RS15970, JANN_RS08635, JANN_RS10535, JANN_RS10550, JANN_RS10540, JANN_RS10545, JANN_RS08070